Organism: Lentzea jiangxiensis. Proteins placed by automatic annotation (unreviewed entries).

Member: phosphoenolpyruvate carboxykinase (GTP) (EC 4.1.1.32). Genes: pckG (SAMN05421507_12063, A0A1H0WL73)
  oxaloacetate + GTP = phosphoenolpyruvate + GDP + CO2 [RHEA:10388]
Member: fructose-bisphosphatase (EC 3.1.3.11). Genes: SAMN05421507_109152 (A0A1H0T6P8)
  beta-D-fructose 1,6-bisphosphate + H2O = beta-D-fructose 6-phosphate + phosphate [RHEA:11064]
Member: glucose-6-phosphate isomerase (EC 5.3.1.9). Genes: pgi (SAMN05421507_10832, A0A1H0SG41)
  alpha-D-glucose 6-phosphate = beta-D-fructose 6-phosphate [RHEA:11816]
Member: triose-phosphate isomerase (EC 5.3.1.1). Genes: tpiA (SAMN05421507_13313, A0A1H0X4G3)
  D-glyceraldehyde 3-phosphate = dihydroxyacetone phosphate [RHEA:18585]
Member: pyruvate carboxylase (EC 6.4.1.1). Genes: SAMN05421507_1011009 (A0A1H0G048)
  hydrogencarbonate + pyruvate + ATP = oxaloacetate + ADP + phosphate + H(+) [RHEA:20844]

Pathway: gluconeogenesis (carbohydrate biosynthesis) in Lentzea jiangxiensis.
